One subsystem of EMBL GEMs Aestuariibacter aggregatus CGMCC 1 8995, a genome-scale metabolic model of Aestuariibacter aggregatus CGMCC 1 8995: 3 reactions and 1 gene.
The model file names no subsystems; reactions are grouped by the subsystem or pathway that their identifiers have in BiGG, VMH, KEGG or MetaCyc, so a group may be only a fragment of its pathway.

1. Deoxyadenosine kinase, EC 2.7.1.76
   ATP + Deoxyadenosine => ADP + DAMP + H+  (cytosol)

2. Deoxyguanosine kinase, EC 2.7.1.113, 2.7.1.145, 2.7.1.74
   ATP + Deoxyguanosine => ADP + DGMP + H+  (cytosol)

3. Gnnuc, EC 3.2.2.8
   Guanosine + H2O => Guanine + D-Ribose  (cytosol)
   Genes: WP_073319704.1

Subsystem: Purine metabolism